# Protein homeostasis > ubiquitin-proteasome system > N-degron pathways > Arg/N-degron pathway > Arg/N-recognin activities > type-I-residues E3 ubiquitin ligase (PRT6)

Organism: Chenopodium quinoa
Source: MapMan bin assignment (MapMan store resource 546)

Genes assigned to this bin (5):
aur62029189-ra aur62029194-ra aur62014950-ra aur62029193-ra aur62014948-ra

Identifier: 19.2.1.2.2.1
Parent bin: Protein homeostasis > ubiquitin-proteasome system > N-degron pathways > Arg/N-degron pathway > Arg/N-recognin activities
